MapMan bin: RNA processing > messenger ribonucleoparticle (mRNP) export > TREX/THO mRNP trafficking complex > mRNA export adaptor activities > UAP56-associated factor (UIEF)
Species: Aegilops tauschii
Database: MapMan bin assignment (PLAZA 5.0)
Identifier: 16.10.1.2.2
Parent bin: RNA processing > messenger ribonucleoparticle (mRNP) export > TREX/THO mRNP trafficking complex > mRNA export adaptor activities

Genes assigned to this bin (1):
- AET6Gv20712200
